Two-component system - Methanobacterium alkalithermotolerans
KEGG pathway meme02020
Organism: Methanobacterium alkalithermotolerans (Prokaryotes > Archaea > Methanobacteriota > Methanobacterium)
The steps and any description are KEGG's general ones. This genome's genes are matched to them by orthology.
Class: Environmental Information Processing > Signal transduction

Two-component signal transduction systems enable bacteria to sense, respond, and adapt to changes in their environment or in their intracellular state. Each two-component system consists of a sensor protein-histidine kinase (HK) and a response regulator (RR). In the prototypical two-component pathway, the sensor HK phosphorylates its own conserved His residue in response to a signal(s) in the environment. Subsequently, the phosphoryl group of HK is transferred onto a specific Asp residue on the RR. The activated RR can then effect changes in cellular physiology, often by regulating gene expression. Two-component pathways thus often enable cells to sense and respond to stimuli by inducing changes in transcription.

## Genes
  HYG87_07990: phosphate ABC transporter substrate-binding protein [K02040]
  HYG87_07995: phosphate ABC transporter substrate-binding protein [K02040]
  HYG87_03015: triphosphoribosyl-dephospho-CoA synthase [K05966; EC 2.4.2.52]
  HYG87_02510: P-II family nitrogen regulator [K04751]
  HYG87_07210: P-II family nitrogen regulator [K04751]
  glnA (HYG87_07195): type I glutamate--ammonia ligase [K01915; EC 6.3.1.2]
  HYG87_08445: glutamine synthetase [K01915; EC 6.3.1.2]
  HYG87_03280: thiolase domain-containing protein [K00626; EC 2.3.1.9]
  wecB (HYG87_03515): UDP-N-acetylglucosamine 2-epimerase (non-hydrolyzing) [K01791; EC 5.1.3.14]
  HYG87_02005: nucleotide sugar dehydrogenase [K02472; EC 1.1.1.336]
  HYG87_03510: nucleotide sugar dehydrogenase [K02472; EC 1.1.1.336]
